D-alanine biosynthesis in Tranquillimonas alkanivorans

Class: Amino-acid biosynthesis. Proteins placed by automatic annotation (unreviewed entries).

Sub-pathway: D-alanine from L-alanine
Step 1 of 1: alanine racemase (EC 5.1.1.1). Genes: SAMN04488047_103255 (A0A1I5NEP4)
  L-alanine = D-alanine [RHEA:20249]
